UDP-D-xylose biosynthesis

Organism: Ostreococcus lucimarinus
Source: Plant Reactome R-OLU-1119563

Inferred computationally, by protein orthology, from the curated rice pathway; names of forms and residue numbers follow that pathway's proteins.

Parent pathway: Carbohydrate metabolism

Steps:

(1) UDP-glucose 6-dehydrogenase
Reaction: UDP-Glc + H2O + 2 NAD+ -> UDP-GlcA + 2 NADH
Takes place in: cytosol
Catalyst: Homologues of UDP-glucose 6-dehydrogenase (LOC_OS12G25690.1), UDP-glucose 6-dehydrogenase activity (EC 1.1.1.22)
Where:
  UDP-Glc = UDP-alpha-D-glucose(2-)
  UDP-GlcA = UDP-alpha-D-glucuronate(3-)
  Homologues of UDP-glucose 6-dehydrogenase (LOC_OS12G25690.1) = any of OSTLU_27143, OSTLU_29766
Follows, from another pathway: UDP-glucose 4-epimerase (in Galactose degradation II)

Participating genes (2): OSTLU_27143, OSTLU_29766